Tetrahydrofolate biosynthesis in Rhodoplanes elegans

Class: Cofactor biosynthesis. Proteins placed by automatic annotation (unreviewed entries).

Sub-pathway: 2-amino-4-hydroxy-6-hydroxymethyl-7,8-dihydropteridine diphosphate from 7,8-dihydroneopterin triphosphate
Step 3 of 4: dihydroneopterin aldolase (EC 4.1.2.25). Genes: folB (CH338_26075, A0A327K0G6)
  7,8-dihydroneopterin = 6-hydroxymethyl-7,8-dihydropterin + glycolaldehyde [RHEA:10540]

Sub-pathway: 7,8-dihydrofolate from 2-amino-4-hydroxy-6-hydroxymethyl-7,8-dihydropteridine diphosphate and 4-aminobenzoate
Step 1 of 2: dihydropteroate synthase (EC 2.5.1.15). Genes: folP (CH338_26070, A0A327K0L8)
  (7,8-dihydropterin-6-yl)methyl diphosphate + 4-aminobenzoate = 7,8-dihydropteroate + diphosphate [RHEA:19949]
Step 2 of 2: tetrahydrofolate synthase (EC 6.3.2.17); dihydrofolate synthase (EC 6.3.2.12). Genes: CH338_12785 (A0A327KLL5)
  (6S)-5,6,7,8-tetrahydrofolyl-(gamma-L-Glu)(n) + L-glutamate + ATP = (6S)-5,6,7,8-tetrahydrofolyl-(gamma-L-Glu)(n+1) + ADP + phosphate + H(+) [RHEA:10580]
  7,8-dihydropteroate + L-glutamate + ATP = 7,8-dihydrofolate + ADP + phosphate + H(+) [RHEA:23584]
  10-formyltetrahydrofolyl-(gamma-L-Glu)(n) + L-glutamate + ATP = 10-formyltetrahydrofolyl-(gamma-L-Glu)(n+1) + ADP + phosphate + H(+) [RHEA:51904]
  (6R)-5,10-methylenetetrahydrofolyl-(gamma-L-Glu)(n) + L-glutamate + ATP = (6R)-5,10-methylenetetrahydrofolyl-(gamma-L-Glu)(n+1) + ADP + phosphate + H(+) [RHEA:51912]

Sub-pathway: 5,6,7,8-tetrahydrofolate from 7,8-dihydrofolate
Step 1 of 1: dihydrofolate reductase (EC 1.5.1.3). Genes: CH338_20110 (A0A327KB50)
  (6S)-5,6,7,8-tetrahydrofolate + NADP(+) = 7,8-dihydrofolate + NADPH + H(+) [RHEA:15009]

Not placed at a step:
Other members. Genes: folK (CH338_26080, A0A327JYN2)
